# Jcr4S03173.50 targets

Organism: Jatropha curcas
Source: PlantRegMap
Method: promoter scan with the factor's binding motif, no further support

Genes with the motif in their promoter (1142):
Jcr4S11154.10 Jcr4U30964.20 Jcr4S07877.10 Jcr4S20621.10 Jcr4S20728.60 Jcr4S05828.10 Jcr4S04091.20 Jcr4S06687.50 Jcr4S16165.20 Jcr4S00295.170 Jcr4S01286.50 Jcr4S12728.20 Jcr4S09837.10 Jcr4S20188.10 Jcr4S13370.10 Jcr4S03637.10 Jcr4S08856.40 Jcr4U33539.10 Jcr4S20032.40 Jcr4S03047.20 Jcr4S00007.140 Jcr4S01195.50 Jcr4S25662.10 Jcr4S00960.10 Jcr4S18985.10
Jcr4U29987.10 Jcr4S02796.10 Jcr4S01105.20 Jcr4S06087.10 Jcr4U29360.10 Jcr4S05662.40 Jcr4S24993.30 Jcr4S00556.20 Jcr4S02497.90 Jcr4S09857.50 Jcr4S16484.20 Jcr4S13120.30 Jcr4S12385.10 Jcr4U29093.10 Jcr4S05525.30 Jcr4S01559.20 Jcr4S04035.10 Jcr4S01008.10 Jcr4S00846.60 Jcr4S17142.10 Jcr4S11308.30 Jcr4S00459.40 Jcr4S20461.20 Jcr4S27360.10 Jcr4S00719.120
Jcr4S24703.10 Jcr4S00117.60 Jcr4S11129.10 Jcr4S05748.30 Jcr4S02171.20 Jcr4S06706.10 Jcr4S00252.80 Jcr4S02370.50 Jcr4S24051.10 Jcr4U33132.10 Jcr4S08451.10 Jcr4S01697.20 Jcr4S02862.90 Jcr4S18480.10 Jcr4S00218.60 Jcr4S13248.10 Jcr4S02466.30 Jcr4S08084.10 Jcr4U29871.10 Jcr4S13747.10 Jcr4S13680.20 Jcr4S15472.10 Jcr4S05011.30 Jcr4S00633.60 Jcr4S02165.70
Jcr4S08205.10 Jcr4S10062.10 Jcr4S01029.50 Jcr4S04139.60 Jcr4S09480.20 Jcr4S03344.30 Jcr4S13384.10 Jcr4S19802.30 Jcr4S19092.20 Jcr4S02244.40 Jcr4S00668.100 Jcr4S03865.50 Jcr4S11604.10 Jcr4U29674.10 Jcr4S09731.20 Jcr4U29429.20 Jcr4S06532.20 Jcr4S01054.50 Jcr4S17964.10 Jcr4S06192.30 Jcr4S10743.10 Jcr4S01020.20 Jcr4S15947.10 Jcr4S00160.30 Jcr4S07784.10
Jcr4S03519.50 Jcr4S09911.10 Jcr4S01320.60 Jcr4S06230.10 Jcr4S00002.230 Jcr4S06301.20 Jcr4S04488.20 Jcr4S11176.10 Jcr4S13043.10 Jcr4S00346.80 Jcr4S02682.40 Jcr4S26217.20 Jcr4S06339.20 Jcr4S15464.10 Jcr4S05429.10 Jcr4S21008.20 Jcr4S03771.30 Jcr4S07243.10 Jcr4S00273.130 Jcr4S00693.10 Jcr4S25940.30 Jcr4S00096.150 Jcr4S18891.20 Jcr4U30203.20 Jcr4S26604.10
Jcr4S09100.10 Jcr4S09584.10 Jcr4S00977.70 Jcr4S26101.10 Jcr4S16924.20 Jcr4U29202.10 Jcr4S00472.70 Jcr4S09408.20 Jcr4S26865.10 Jcr4S13677.10 Jcr4S04970.20 Jcr4S00188.40 Jcr4S07190.40 Jcr4S07480.30 Jcr4S01363.40 Jcr4S01650.70 Jcr4S00022.320 Jcr4S02159.20 Jcr4S21341.10 Jcr4S00030.250 Jcr4S13897.30 Jcr4U29116.10 Jcr4S22610.10 Jcr4S06567.10 Jcr4S04248.40
Jcr4S27684.10 Jcr4S02466.20 Jcr4S08667.10 Jcr4S02068.30 Jcr4S26352.10 Jcr4S02878.10 Jcr4S00037.30 Jcr4S09117.20 Jcr4S02159.70 Jcr4S10330.10 Jcr4S08317.10 Jcr4S02777.20 Jcr4U38478.10 Jcr4S15556.10 Jcr4S21020.10 Jcr4S04682.10 Jcr4S00415.60 Jcr4S06209.40 Jcr4S09654.20 Jcr4S19571.10 Jcr4S12631.10 Jcr4S02313.10 Jcr4S20713.10 Jcr4S15499.10 Jcr4S05822.30
Jcr4S03173.30 Jcr4S02737.20 Jcr4S12175.30 Jcr4S03518.40 Jcr4S00615.100 Jcr4S00681.40 Jcr4S27068.20 Jcr4S10457.10 Jcr4S02360.50 Jcr4S08101.10 Jcr4S22227.10 Jcr4S07808.10 Jcr4U29199.10 Jcr4S01893.30 Jcr4S08715.20 Jcr4S14424.10 Jcr4S21509.10 Jcr4S05590.50 Jcr4S03443.10 Jcr4S08137.20 Jcr4S09008.30 Jcr4U33026.10 Jcr4S15792.10 Jcr4S00253.140 Jcr4S03973.10
Jcr4S00836.100 Jcr4S19125.10 Jcr4U30281.10 Jcr4U32479.10 Jcr4S04272.20 Jcr4S12545.10 Jcr4S04426.10 Jcr4U28913.20 Jcr4S12060.10 Jcr4S20865.20 Jcr4S09849.10 Jcr4S02965.10 Jcr4S04002.10 Jcr4S02923.30 Jcr4S16638.10 Jcr4S24382.20 Jcr4S07996.20 Jcr4S06543.10 Jcr4S11954.20 Jcr4U30984.20 Jcr4S12496.10 Jcr4S00074.10 Jcr4S00022.130 Jcr4S01256.30 Jcr4S03959.30
Jcr4S00768.40 Jcr4S00170.80 Jcr4S07189.20 Jcr4S11949.10 Jcr4S00223.70 Jcr4S01974.60 Jcr4S00039.70 Jcr4S02760.30 Jcr4S01509.20 Jcr4S18646.20 Jcr4S09785.10 Jcr4S21398.10 Jcr4S08377.30 Jcr4S22700.10 Jcr4S03555.20 Jcr4S02208.30 Jcr4S13354.10 Jcr4S06263.20 Jcr4S10981.20 Jcr4S00911.10 Jcr4U29935.20 Jcr4S00017.230 Jcr4S01465.40 Jcr4S07748.10 Jcr4S00008.180
Jcr4S00096.240 Jcr4S13995.10 Jcr4U36607.10 Jcr4S24678.10 Jcr4S01051.50 Jcr4S00484.90 Jcr4S26407.20 Jcr4S01235.30 Jcr4S04704.10 Jcr4U34603.10 Jcr4S20773.20 Jcr4U37833.10 Jcr4S16946.10 Jcr4S03080.40 Jcr4S00118.60 Jcr4S03911.20 Jcr4S13045.40 Jcr4S00507.10 Jcr4S08039.30 Jcr4S01391.20 Jcr4U29116.20 Jcr4S26594.10 Jcr4S13452.20 Jcr4S13007.10 Jcr4S22594.10
Jcr4S07244.10 Jcr4S04717.10 Jcr4S03567.10 Jcr4S04297.20 Jcr4S10140.10 Jcr4U30822.10 Jcr4S05078.40 Jcr4S00363.140 Jcr4S00012.20 Jcr4S08175.20 Jcr4S16871.10 Jcr4S00361.130 Jcr4S01273.50 Jcr4S12208.20 Jcr4S11099.10 Jcr4S00356.20 Jcr4U30758.10 Jcr4S08348.10 Jcr4S07360.40 Jcr4S22262.10 Jcr4S01465.10 Jcr4S12701.30 Jcr4S06807.10 Jcr4S21576.10 Jcr4S26687.10
Jcr4S09727.30 Jcr4S02143.40 Jcr4S00841.60 Jcr4S00001.80 Jcr4S25967.10 Jcr4S04788.20 Jcr4S02843.40 Jcr4S13542.10 Jcr4S00842.40 Jcr4S23552.10 Jcr4S25282.10 Jcr4S00271.30 Jcr4S01433.40 Jcr4S02162.20 Jcr4S01848.20 Jcr4S02623.20 Jcr4S00836.30 Jcr4S01195.70 Jcr4S20477.10 Jcr4S01122.80 Jcr4S01692.10 Jcr4S00432.60 Jcr4S17857.10 Jcr4S13949.30 Jcr4S03886.30
Jcr4S05441.10 Jcr4U31114.10 Jcr4S01404.10 Jcr4S00025.140 Jcr4S15459.10 Jcr4S04901.10 Jcr4S10928.30 Jcr4S04119.10 Jcr4S05164.20 Jcr4S11082.10 Jcr4S07078.10 Jcr4S06420.20 Jcr4S14981.10 Jcr4S00642.40 Jcr4S05563.20 Jcr4S06657.10 Jcr4S13145.10 Jcr4S01295.50 Jcr4S01891.40 Jcr4S18549.10 Jcr4S04643.10 Jcr4S02985.40 Jcr4S12954.10 Jcr4S09831.30 Jcr4S09544.20
Jcr4S27090.20 Jcr4S20152.20 Jcr4S03050.10 Jcr4S14073.10 Jcr4S27015.10 Jcr4S10194.20 Jcr4S15464.30 Jcr4S01137.40 Jcr4S00047.10 Jcr4S07198.20 Jcr4S00059.150 Jcr4S04277.10 Jcr4S00284.110 Jcr4S15304.10 Jcr4S15185.10 Jcr4S02928.20 Jcr4S00691.20 Jcr4S06148.30 Jcr4S02137.40 Jcr4S01974.80 Jcr4S19451.10 Jcr4S00924.90 Jcr4S22945.10 Jcr4S00131.120 Jcr4S00098.130
Jcr4S15071.10 Jcr4S01221.100 Jcr4U30279.10 Jcr4S12602.30 Jcr4S00295.130 Jcr4S09910.10 Jcr4S00637.70 Jcr4S04526.10 Jcr4S16629.10 Jcr4S08052.20 Jcr4S07282.20 Jcr4S13822.40 Jcr4S06054.20 Jcr4S05614.20 Jcr4S09738.20 Jcr4S00785.130 Jcr4S05048.10 Jcr4S08927.20 Jcr4S01653.40 Jcr4S05779.50 Jcr4S19221.10 Jcr4S01443.20 Jcr4S06145.20 Jcr4S17981.10 Jcr4S02956.10
Jcr4S00057.140 Jcr4S12295.10 Jcr4S07124.10 Jcr4S00379.40 Jcr4S00033.240 Jcr4S03321.40 Jcr4S01509.10 Jcr4S01135.30 Jcr4S08315.20 Jcr4S28457.20 Jcr4S20147.10 Jcr4S00964.20 Jcr4S04754.40 Jcr4S01725.40 Jcr4S28583.10 Jcr4S00643.20 Jcr4S05761.40 Jcr4S22404.10 Jcr4S00283.50 Jcr4S15076.10 Jcr4S13036.80 Jcr4S11812.10 Jcr4S02068.50 Jcr4S05421.30 Jcr4S00815.10
Jcr4S25608.10 Jcr4S07827.10 Jcr4S05987.10 Jcr4U29280.10 Jcr4S04187.10 Jcr4U29175.20 Jcr4S24296.10 Jcr4U31182.10 Jcr4U36782.10 Jcr4S07980.10 Jcr4S08098.10 Jcr4S01610.10 Jcr4S00126.90 Jcr4U36913.10 Jcr4S04163.20 Jcr4S01879.30 Jcr4U33210.10 Jcr4S00770.110 Jcr4S20641.20 Jcr4S03466.10 Jcr4S16141.10 Jcr4S16146.20 Jcr4S00388.40 Jcr4S15336.10 Jcr4S18279.10
Jcr4S01763.30 Jcr4S25821.10 Jcr4S00688.110 Jcr4S15798.10 Jcr4S00361.30 Jcr4S09766.20 Jcr4S07071.10 Jcr4S03722.20 Jcr4S04949.10 Jcr4S28185.10 Jcr4S05241.30 Jcr4S08715.30 Jcr4S00074.20 Jcr4S15774.10 Jcr4S15013.10 Jcr4S04674.20 Jcr4S01880.20 Jcr4S12554.20 Jcr4S11200.30 Jcr4S00581.60 Jcr4S11716.10 Jcr4S07366.10 Jcr4S01004.50 Jcr4S10127.10 Jcr4S01621.70
Jcr4S20209.10 Jcr4S02435.40 Jcr4S19787.20 Jcr4S11637.10 Jcr4S00674.90 Jcr4S02645.30 Jcr4S00916.70 Jcr4S00339.90 Jcr4S03152.50 Jcr4S05907.20 Jcr4S00202.170 Jcr4S02985.90 Jcr4S23381.10 Jcr4S01077.40 Jcr4S00260.90 Jcr4S04828.30 Jcr4U30019.10 Jcr4S11484.20 Jcr4S01593.20 Jcr4S01018.70 Jcr4S20059.10 Jcr4S01156.20 Jcr4S06334.10 Jcr4S03176.30 Jcr4S02713.20
Jcr4S08335.20 Jcr4S27448.10 Jcr4S15992.20 Jcr4S15204.10 Jcr4S22698.10 Jcr4U29927.10 Jcr4S20300.10 Jcr4S00205.140 Jcr4S12216.20 Jcr4S01936.50 Jcr4S03876.10 Jcr4S06628.10 Jcr4S00428.20 Jcr4S03044.20 Jcr4S09277.10 Jcr4S00192.60 Jcr4U31025.40 Jcr4S13137.20 Jcr4S01776.20 Jcr4S04788.30 Jcr4S21242.10 Jcr4S04808.30 Jcr4S00155.100 Jcr4S01281.40 Jcr4S06150.10
Jcr4S06126.20 Jcr4S19295.10 Jcr4S03683.20 Jcr4U30375.10 Jcr4S21333.10 Jcr4S04371.30 Jcr4S02483.60 Jcr4S05989.20 Jcr4S06497.20 Jcr4S00669.10 Jcr4S11436.20 Jcr4S16461.10 Jcr4S25891.20 Jcr4U37958.30 Jcr4S15354.20 Jcr4S13403.40 Jcr4S00314.100 Jcr4S01886.40 Jcr4S16920.10 Jcr4U29311.10 Jcr4S16925.30 Jcr4S00807.20 Jcr4S13280.10 Jcr4S02623.40 Jcr4S10387.10
Jcr4S04255.70 Jcr4S08437.10 Jcr4S10100.10 Jcr4S22036.20 Jcr4S26168.20 Jcr4S16300.20 Jcr4S01501.40 Jcr4S00769.60 Jcr4S00866.30 Jcr4S11535.20 Jcr4S07759.20 Jcr4U36902.10 Jcr4S04783.30 Jcr4S12833.20 Jcr4S03788.20 Jcr4S03818.70 Jcr4S13735.10 Jcr4S20319.20 Jcr4S24839.20 Jcr4S11405.10 Jcr4S22732.10 Jcr4S08083.40 Jcr4S11378.20 Jcr4S20572.20 Jcr4S05190.10
Jcr4S04933.50 Jcr4S20268.20 Jcr4S00690.10 Jcr4S00265.70 Jcr4S28607.10 Jcr4S00152.30 Jcr4S00788.50 Jcr4S07331.10 Jcr4S00913.20 Jcr4S01121.70 Jcr4S04712.30 Jcr4S18888.10 Jcr4S01406.20 Jcr4S00628.90 Jcr4S00784.30 Jcr4S00586.60 Jcr4U29265.10 Jcr4S01962.20 Jcr4S07779.10 Jcr4S07059.10 Jcr4S01135.40 Jcr4S01902.10 Jcr4S20944.10 Jcr4S00158.170 Jcr4S13806.20
Jcr4S05729.10 Jcr4S01302.100 Jcr4S01959.30 Jcr4S05043.10 Jcr4S03302.10 Jcr4S07223.20 Jcr4S04462.20 Jcr4S28231.20 Jcr4S23518.10 Jcr4S00260.80 Jcr4S26419.10 Jcr4S05512.10 Jcr4S00131.130 Jcr4S01180.40 Jcr4S07536.10 Jcr4S05046.20 Jcr4S28231.10 Jcr4S00066.40 Jcr4S09354.10 Jcr4U37616.10 Jcr4S00963.60 Jcr4S25947.10 Jcr4S01992.50 Jcr4S07937.30 Jcr4S03448.40
Jcr4S11954.10 Jcr4S26609.10 Jcr4S07091.40 Jcr4S00287.20 Jcr4S05260.20 Jcr4U35237.10 Jcr4S01398.50 Jcr4S01946.10 Jcr4S00210.30 Jcr4S00964.30 Jcr4S02302.70 Jcr4S01523.100 Jcr4S05768.10 Jcr4U38549.10 Jcr4S12689.30 Jcr4S24446.10 Jcr4S00004.460 Jcr4S05797.20 Jcr4S01674.10 Jcr4S13703.20 Jcr4U29433.10 Jcr4S00642.100 Jcr4S10342.10 Jcr4S00216.10 Jcr4S00523.110
Jcr4S11032.10 Jcr4S16053.20 Jcr4S09178.10 Jcr4S02282.50 Jcr4S00512.70 Jcr4S01180.50 Jcr4S09914.20 Jcr4S23244.10 Jcr4S05362.10 Jcr4S28341.10 Jcr4S25868.10 Jcr4S04248.60 Jcr4S06844.20 Jcr4S16330.10 Jcr4S03043.80 Jcr4S00168.80 Jcr4S21339.10 Jcr4S12319.10 Jcr4S02619.10 Jcr4S21159.10 Jcr4S00497.40 Jcr4S05283.50 Jcr4S03051.20 Jcr4S06756.20 Jcr4S18641.10
Jcr4S04033.20 Jcr4S13451.10 Jcr4U31552.20 Jcr4S00198.20 Jcr4S00055.30 Jcr4S03707.20 Jcr4S00100.190 Jcr4U37954.10 Jcr4S10582.10 Jcr4S15833.10 Jcr4S24847.10 Jcr4S10787.20 Jcr4S19960.30 Jcr4S00544.40 Jcr4U36424.10 Jcr4S08166.10 Jcr4S01276.120 Jcr4S01993.10 Jcr4S01186.120 Jcr4S06182.10 Jcr4S00002.200 Jcr4S02021.30 Jcr4S00171.140 Jcr4S28240.10 Jcr4S08030.20
Jcr4S01008.50 Jcr4S02781.10 Jcr4S11066.10 Jcr4S01392.50 Jcr4S20737.10 Jcr4S13438.10 Jcr4S20227.10 Jcr4S02652.40 Jcr4S10708.10 Jcr4S00262.80 Jcr4S01797.40 Jcr4S01556.70 Jcr4S00005.300 Jcr4S01702.30 Jcr4S23701.10 Jcr4S28228.10 Jcr4S12810.10 Jcr4S00740.20 Jcr4S28562.10 Jcr4S20737.20 Jcr4S03942.10 Jcr4S06539.20 Jcr4S00295.10 Jcr4U31271.20 Jcr4S08417.10
Jcr4S06974.10 Jcr4S13315.20 Jcr4S04693.30 Jcr4S00271.50 Jcr4S26212.20 Jcr4S11739.10 Jcr4S09188.20 Jcr4S01361.60 Jcr4S07033.10 Jcr4S11522.20 Jcr4S08348.20 Jcr4S02094.40 Jcr4S03803.20 Jcr4S04448.10 Jcr4U29104.20 Jcr4S08805.10 Jcr4S01304.30 Jcr4S15717.10 Jcr4U28817.10 Jcr4S03523.10 Jcr4S05641.40 Jcr4S03571.30 Jcr4S04520.10 Jcr4S00795.100 Jcr4S27450.10
Jcr4S10909.20 Jcr4S01718.60 Jcr4S03343.10 Jcr4S01661.10 Jcr4S18082.10 Jcr4S04416.10 Jcr4S27105.10 Jcr4S01043.10 Jcr4U29089.10 Jcr4S09627.10 Jcr4S03179.40 Jcr4S00482.20 Jcr4S13728.20 Jcr4S13782.10 Jcr4S05488.10 Jcr4S24011.10 Jcr4S00387.80 Jcr4S09577.10 Jcr4S14915.10 Jcr4S04158.10 Jcr4S04583.20 Jcr4S13752.20 Jcr4S05932.40 Jcr4S13626.20 Jcr4S07716.10
Jcr4S20605.20 Jcr4S04940.10 Jcr4S05564.20 Jcr4S01391.10 Jcr4S04768.20 Jcr4S06611.10 Jcr4S00213.40 Jcr4S03199.10 Jcr4S01256.50 Jcr4S03139.10 Jcr4S15557.10 Jcr4S00688.120 Jcr4S06739.10 Jcr4S00087.80 Jcr4S00022.230 Jcr4S01929.10 Jcr4S06604.20 Jcr4S00660.60 Jcr4S05415.60 Jcr4S26241.10 Jcr4S00028.30 Jcr4U29430.30 Jcr4S00926.10 Jcr4S00234.150 Jcr4S21948.10
Jcr4S05282.20 Jcr4S02056.10 Jcr4S00478.40 Jcr4S18431.20 Jcr4S05135.20 Jcr4S05175.50 Jcr4S03458.20 Jcr4S09779.10 Jcr4S00283.60 Jcr4S04426.50 Jcr4S04262.30 Jcr4U29001.30 Jcr4S07767.10 Jcr4S09203.20 Jcr4S03263.10 Jcr4S07069.20 Jcr4S01703.10 Jcr4S05028.10 Jcr4S00803.20 Jcr4S18582.10 Jcr4S07831.10 Jcr4S05566.30 Jcr4S04476.10 Jcr4U37892.10 Jcr4S00619.30
Jcr4S10787.10 Jcr4S00022.270 Jcr4S02939.10 Jcr4S16237.50 Jcr4U32404.10 Jcr4S05624.20 Jcr4S01944.90 Jcr4S11643.10 Jcr4S08303.10 Jcr4S00381.70 Jcr4S24929.10 Jcr4S21027.20 Jcr4S14356.10 Jcr4S27632.10 Jcr4S00703.30 Jcr4S00240.150 Jcr4S03039.50 Jcr4S04827.20 Jcr4S19404.10 Jcr4S27236.20 Jcr4S00319.10 Jcr4S02310.10 Jcr4S14422.30 Jcr4S05680.10 Jcr4S01403.30
Jcr4S03324.40 Jcr4S00259.100 Jcr4S00021.40 Jcr4S14961.10 Jcr4S01138.20 Jcr4S12716.20 Jcr4S05523.30 Jcr4S00513.70 Jcr4S12241.10 Jcr4S01151.70 Jcr4S00353.40 Jcr4S16788.40 Jcr4S00593.150 Jcr4S02862.100 Jcr4S17804.10 Jcr4S09950.10 Jcr4S09755.70 Jcr4S11499.20 Jcr4S07885.10 Jcr4U29599.10 Jcr4S00004.30 Jcr4S00132.120 Jcr4S16450.30 Jcr4S03391.50 Jcr4S26238.10
Jcr4S00260.40 Jcr4U31429.20 Jcr4S01176.70 Jcr4S26205.10 Jcr4S20321.10 Jcr4S24606.10 Jcr4S02052.10 Jcr4S09407.20 Jcr4S11394.10 Jcr4S01285.40 Jcr4S11182.20 Jcr4S07694.40 Jcr4S19270.20 Jcr4S17210.10 Jcr4S00098.90 Jcr4S11600.10 Jcr4S15992.30 Jcr4S01684.10 Jcr4S01905.80 Jcr4S02031.10 Jcr4S04462.10 Jcr4S09088.10 Jcr4S11560.20 Jcr4S12402.50 Jcr4S09547.10
Jcr4S25590.10 Jcr4S00152.100 Jcr4S00021.140 Jcr4S09751.20 Jcr4S00121.50 Jcr4S01756.60 Jcr4S01659.10 Jcr4S08211.10 Jcr4S12883.10 Jcr4U34930.10 Jcr4S01941.10 Jcr4S00238.110 Jcr4S01003.70 Jcr4S15792.20 Jcr4S02652.80 Jcr4S16709.10 Jcr4S02141.20 Jcr4S12321.30 Jcr4S04408.50 Jcr4S02012.20 Jcr4S00637.10 Jcr4S00508.70 Jcr4S22752.10 Jcr4U29884.20 Jcr4S25627.10
Jcr4S05583.10 Jcr4S08368.20 Jcr4S10960.10 Jcr4S01468.10 Jcr4S20921.10 Jcr4S14868.20 Jcr4S01533.10 Jcr4S16734.20 Jcr4U29351.20 Jcr4S01647.10 Jcr4S04584.10 Jcr4S00720.50 Jcr4S02113.10 Jcr4S01051.40 Jcr4S09463.20 Jcr4S02989.80 Jcr4S14210.20 Jcr4S08099.20 Jcr4S06823.10 Jcr4S00064.110 Jcr4U30406.10 Jcr4S00282.100 Jcr4S01969.10 Jcr4S01631.30 Jcr4S08148.10
Jcr4S15934.10 Jcr4S02786.20 Jcr4S10377.40 Jcr4U30291.10 Jcr4S04045.30 Jcr4S02068.40 Jcr4S27606.10 Jcr4S02568.20 Jcr4S10153.10 Jcr4S09783.20 Jcr4S04412.20 Jcr4S28251.10 Jcr4S00189.30 Jcr4S04633.40 Jcr4S00119.40 Jcr4S09765.10 Jcr4S03449.10 Jcr4S19224.10 Jcr4S03270.10 Jcr4S20300.20 Jcr4S05674.20 Jcr4S00675.30 Jcr4S08222.20 Jcr4S03252.20 Jcr4S01174.60
Jcr4U28840.10 Jcr4S02703.30 Jcr4S05685.10 Jcr4S06524.50 Jcr4S02918.10 Jcr4U32968.10 Jcr4S06723.20 Jcr4S13038.10 Jcr4S03197.50 Jcr4S06505.10 Jcr4S11968.10 Jcr4S13585.10 Jcr4S04278.10 Jcr4S07957.10 Jcr4S00310.20 Jcr4S01638.10 Jcr4S09371.40 Jcr4S28024.10 Jcr4U31182.20 Jcr4S01292.30 Jcr4S01534.50 Jcr4S00155.40 Jcr4S01669.10 Jcr4S06689.10 Jcr4S04633.30
Jcr4S00998.80 Jcr4S16772.10 Jcr4S05369.40 Jcr4S01684.70 Jcr4S13332.10 Jcr4S01028.20 Jcr4S07751.10 Jcr4S06486.10 Jcr4S00524.100 Jcr4S01778.20 Jcr4S19262.20 Jcr4S02978.20 Jcr4S00671.20 Jcr4S16856.10 Jcr4S01880.90 Jcr4S10921.20 Jcr4U29747.10 Jcr4S13822.30 Jcr4S04682.20 Jcr4U30845.10 Jcr4S00031.30 Jcr4S15682.20 Jcr4S00922.30 Jcr4U32483.10 Jcr4S06457.20
Jcr4U30756.20 Jcr4S03422.30 Jcr4S11546.10 Jcr4U31701.10 Jcr4U31201.20 Jcr4U29366.10 Jcr4S26407.30 Jcr4S27862.50 Jcr4S06407.10 Jcr4S11980.10 Jcr4S16063.20 Jcr4S10947.20 Jcr4S02488.20 Jcr4S00323.120 Jcr4S06749.10 Jcr4S00435.130 Jcr4S03885.80 Jcr4S09926.20 Jcr4S08730.20 Jcr4S08881.10 Jcr4S09339.20 Jcr4S19826.10 Jcr4S02243.40 Jcr4S00027.260 Jcr4S06655.20
Jcr4S09530.20 Jcr4S01707.10 Jcr4U32952.10 Jcr4S04488.10 Jcr4S00772.40 Jcr4S01989.30 Jcr4S01352.70 Jcr4S05188.60 Jcr4S00261.40 Jcr4U31339.10 Jcr4S06393.60 Jcr4S08612.10 Jcr4S04039.10 Jcr4S00819.20 Jcr4S02205.20 Jcr4S05982.10 Jcr4S09202.10 Jcr4S13612.10 Jcr4U32311.10 Jcr4S03346.20 Jcr4S06500.40 Jcr4S21554.20 Jcr4S00653.10 Jcr4S00374.100 Jcr4U34856.10
Jcr4S12074.20 Jcr4S07778.10 Jcr4S03335.10 Jcr4U31394.10 Jcr4S16436.10 Jcr4S16178.30 Jcr4S14038.10 Jcr4S20673.10 Jcr4S00036.50 Jcr4S11296.20 Jcr4S00649.80 Jcr4S08010.10 Jcr4S05572.30 Jcr4S01963.30 Jcr4S04473.10 Jcr4S15877.20 Jcr4S10441.10 Jcr4S02422.30 Jcr4S16027.30 Jcr4S01976.10 Jcr4S00899.20 Jcr4S00496.60 Jcr4S20959.10 Jcr4S04812.10 Jcr4U32910.10
Jcr4S25232.10 Jcr4S04923.20 Jcr4S16878.20 Jcr4S00655.90 Jcr4S00385.20 Jcr4U36747.10 Jcr4S04148.10 Jcr4S25892.10 Jcr4S13829.20 Jcr4S10618.10 Jcr4U36957.10 Jcr4S06117.30 Jcr4S13782.20 Jcr4S22870.10 Jcr4S09818.10 Jcr4S00688.90 Jcr4S00958.40 Jcr4S01008.40 Jcr4S20858.10 Jcr4S16974.20 Jcr4S01675.10 Jcr4S05246.10 Jcr4S07990.60 Jcr4U35112.10 Jcr4S15510.10
Jcr4S00295.100 Jcr4S05561.20 Jcr4S00408.110 Jcr4S26425.10 Jcr4S00320.140 Jcr4S16531.10 Jcr4U31027.20 Jcr4S04125.20 Jcr4S09604.10 Jcr4U31244.10 Jcr4S13232.20 Jcr4S06303.30 Jcr4S04071.50 Jcr4S02703.40 Jcr4S02051.10 Jcr4S03757.40 Jcr4S02227.10
